Photosynthesis > photophosphorylation
Oryza sativa ssp. japonica, MapMan bin assignment (PLAZA 5.0)

Identifier: 1.1
Parent bin: Photosynthesis
Child terms with annotated genes: Photosynthesis > photophosphorylation > photosystem II (100); Photosynthesis > photophosphorylation > cytochrome b6/f complex (13); Photosynthesis > photophosphorylation > Cytb6/f to PS-I electron carriers (2); Photosynthesis > photophosphorylation > photosystem I (23); Photosynthesis > photophosphorylation > linear electron flow (13); Photosynthesis > photophosphorylation > cyclic electron flow (3); Photosynthesis > photophosphorylation > chlororespiration (33); Photosynthesis > photophosphorylation > ATP synthase complex (6)

Photosynthesis > photophosphorylation > photosystem II (100):
LOC4340498, Os06g0295700, LOC4344969, LOC4343584, LOC4350172, LOC4339115, LOC4327654, LOC4339518, LOC107275792, LOC9269237, LOC4345443, LOC9270732, LOC4324479, LOC9270622, LOC4345346, LOC4342370, LOC4345651, LOC9269218, LOC4332805, LOC4325851, LOC4341998, LOC4343189, LOC4324599, LOC4326537, LOC4348548,
LOC9266341, LOC4347271, LOC4351990, LOC4335625, LOC4352215, Os10g0461100, LOC4343515, LOC4332227, LOC4345365, LOC4343604, psbK, psbL, LOC4330797, LOC4337651, LOC4329668, Os12g0504050, LOC4350785, LOC4346272, LOC4342113, LOC4341062, LOC4324933, LOC4328240, LOC4341796, LOC4331512, LOC4337500,
LOC4345635, LOC4340984, LOC4328151, LOC4349239, LOC4342551, LOC4326757, LOC4343583, LOC4349221, LOC4324414, LOC4344899, LOC4332745, LOC4333802, LOC4336484, LOC4330107, LOC4328085, LOC4342395, LOC4338729, LOC107276801, LOC4347312, psbF, LOC4324453, LOC4336028, LOC9267628, LOC4338307, LOC4342001,
LOC4337069, Os04g0267950, Os02g0548900, LOC4346803, LOC4327018, LOC107276047, psbE, LOC4343267, LOC4344539, LOC4333359, LOC4342513, LOC4327150, LOC4352606, VIPP1, LOC4329168, LOC4342552, LOC4350948, LOC4330625, LOC4335984, LOC4346649, LOC4329888, LOC4350176, LOC112936168, LOC4329783, LOC4345270

Photosynthesis > photophosphorylation > cytochrome b6/f complex (13):
- LOC4326517 (uncharacterized LOC4326517)
- LOC4334251 (cytochrome c biogenesis protein CCS1, chloroplastic-like)
- LOC4333109 (uncharacterized LOC4333109)
- LOC4350622 (protein COFACTOR ASSEMBLY OF COMPLEX C SUBUNIT B CCB1, chloroplastic)
- LOC4349151 (protein COFACTOR ASSEMBLY OF COMPLEX C SUBUNIT B CCB2, chloroplastic)
- LOC4334225 (uncharacterized LOC4334225)
- LOC4334234 (thioredoxin-like protein HCF164, chloroplastic)
- LOC4324472 (protein COFACTOR ASSEMBLY OF COMPLEX C SUBUNIT B CCB3, chloroplastic)
- LOC4337227 (protein COFACTOR ASSEMBLY OF COMPLEX C SUBUNIT B CCB4, chloroplastic)
- LOC4349738 (cytochrome c-type biogenesis ccda-like chloroplastic protein 1)
- LOC4343570 (cytochrome b6-f complex iron-sulfur subunit, chloroplastic-like)
- LOC4327543 (uncharacterized LOC4327543)
- LOC9266150 (cytochrome c-type biogenesis ccda-like chloroplastic protein 2)

Photosynthesis > photophosphorylation > Cytb6/f to PS-I electron carriers (2):
- LOC4339833 (plastocyanin, chloroplastic-like)
- LOC4343634 (cytochrome c6, chloroplastic)

Photosynthesis > photophosphorylation > photosystem I (23):
LOC4327627, LOC4328623, LOC4330828, LOC4334300, LOC4335799, LOC4339380, LOC4339593, LOC4340892, LOC4342404, LOC4342913, LOC4343070, LOC4345346, LOC4345779, LOC4346326, LOC4347166, LOC4347395, LOC4348816, LOC4351694, LOC4352085, LOC4352538, Os04g0519975, Os09g0485201, Os10g0461100

Photosynthesis > photophosphorylation > linear electron flow (13):
- Os07g0251500
- LOC4334701 (ferredoxin-3, chloroplastic)
- LFNR1 (ferredoxin--NADP reductase, leaf isozyme 1, chloroplastic-like)
- LOC4335779 (uncharacterized LOC4335779)
- LOC9270637 (ferredoxin, root R-B1)
- LOC4326442 (light-regulated protein, chloroplastic-like)
- LOC4328000 (ferredoxin--NADP reductase, leaf isozyme 2, chloroplastic-like)
- LOC4347935 (protein TIC 62, chloroplastic-like)
- LOC4328925 (protein THYLAKOID RHODANESE-LIKE, chloroplastic-like)
- LOC4338930 (ferredoxin-6, chloroplastic)
- LOC4333746 (ferredoxin C 2, chloroplastic)
- LOC4344439 (ferredoxin-1, chloroplastic-like)
- LOC4333624 (ferredoxin C 1, chloroplastic)

Photosynthesis > photophosphorylation > cyclic electron flow (3):
- LOC4334845 (PGR5-like protein 1A, chloroplastic)
- LOC4346096 (PGR5-like protein 1A, chloroplastic)
- LOC4346358 (protein PROTON GRADIENT REGULATION 5, chloroplastic)

Photosynthesis > photophosphorylation > chlororespiration (33):
- LOC4325517 (protein CHLORORESPIRATORY REDUCTION 41, chloroplastic)
- LOC4352264 (NAD(P)H-quinone oxidoreductase subunit U, chloroplastic)
- LOC4342649 (NAD(P)H-quinone oxidoreductase subunit S, chloroplastic)
- LOC9268167 (ruBisCO large subunit-binding protein subunit alpha)
- LOC4330746 (photosynthetic NDH subunit of lumenal location 4, chloroplastic)
- LOC9269617 (NAD(P)H-quinone oxidoreductase subunit L, chloroplastic)
- LOC4339910 (ruBisCO large subunit-binding protein subunit beta, chloroplastic)
- LOC4342192 (photosynthetic NDH subunit of lumenal location 3, chloroplastic)
- LOC4334106 (protein NDH-DEPENDENT CYCLIC ELECTRON FLOW 5)
- LOC4330704 (photosynthetic NDH subunit of subcomplex B 4, chloroplastic)
- LOC4345153 (photosynthetic NDH subunit of subcomplex B 1, chloroplastic)
- LOC4327993 (ruBisCO large subunit-binding protein subunit beta, chloroplastic)
- P0403C05.1-2
- LOC4350079 (NAD(P)H-quinone oxidoreductase subunit T, chloroplastic)
- LOC4326936 (photosynthetic NDH subunit of subcomplex B 5, chloroplastic)
- LOC4343262 (photosynthetic NDH subunit of subcomplex B 3, chloroplastic)
- LOC4331681 (photosynthetic NDH subunit of subcomplex B 2, chloroplastic)
- LOC4351976 (ruBisCO large subunit-binding protein subunit alpha, chloroplastic)
- LOC4344752 (protein CHLORORESPIRATORY REDUCTION 6, chloroplastic)
- LOC4336434 (psbQ-like protein 3, chloroplastic)
- LOC107275295 (probable NAD(P)H dehydrogenase subunit CRR3, chloroplastic)
- LOC107275738 (chaperonin 60 subunit beta 4, chloroplastic)
- LOC4324998 (NAD(P)H-quinone oxidoreductase subunit N, chloroplastic)
- Os03g0117000
- LOC4336530 (NAD(P)H-quinone oxidoreductase subunit M, chloroplastic-like)
- LOC4337539 (photosynthetic NDH subunit of lumenal location 5, chloroplastic)
- LOC4343864 (acidic leucine-rich nuclear phosphoprotein 32-related protein 1-like)
- LOC4329766 (photosynthetic NDH subunit of lumenal location 2, chloroplastic)
- LOC4325238 (NAD(P)H-quinone oxidoreductase subunit O, chloroplastic)
- LOC4337339 (ubiquinol oxidase 4, chloroplastic/chromoplastic)
- LOC4331417 (dihydrodipicolinate reductase-like protein CRR1, chloroplastic)
- LOC4337135 (uncharacterized LOC4337135)
- LOC4342473 (protein CHLORORESPIRATORY REDUCTION 42, chloroplastic)

Photosynthesis > photophosphorylation > ATP synthase complex (6):
LOC4325906, LOC4332431, LOC4334178, LOC4343366, LOC4347667, Os10g0355800
